Mmp1
Organism: Rattus norvegicus (translated from human by orthology)
Identifier: B5DFD5

Regulation collected from pathway and interaction resources:
Ets1 activates Mmp1 [ACSN, Wang; PMID 10048576, 15111329, 15181457, 16391805, 17615296, 19208835, 21041997, 21081489, 9157999]
Timp1 (Metalloproteinase inhibitor 1) inhibits Mmp1 [DIP, HINT, HPRD, Lit-BM-17, SPIKE, Wang; PMID 9063449, 12475252, 17050530, 16189514]
A0A8I6AFJ9 activates Mmp1 [HPRD, SPIKE, Wang; PMID 7896811, 16189514]
Fos (Protein c-Fos) inhibits Mmp1 [HINT, Wang; PMID 11689447, 15489293]
Cma1 (Chymase) acts on Mmp1 [HPRD, HPRD-phos; PMID 8027075]
Signalling regulators without a cited paper, each inhibits Mmp1: A0A0G2K118, A0A8I5ZY85, Cdc42, Edn1, Jun, Nr3c1, Phgdh, S100a9 [Wang]
Signalling regulators without a cited paper, each activates Mmp1: A0A0G2QBZ5, A0A8I6A5V4, A6HPX0, A6I3N5, A6IGU9, A6ISX9, A6JN28, Cops5, Crp, Crtc1, Csf2, Ep300, Erbb2, Etv4, Fosb, Fosl1, Jund, Mafg, Map3k1, Mapk8, Myc, Plau, Rxra, Rxrg, S100a8, Sfnl1, Smpd1 [Wang]; Nfkb1 [KEGG]
Jun (Transcription factor Jun) induces transcription of Mmp1 [DoRothEA-A, ExTRI, HTRI, HTRIdb, IntAct, KEGG, NTNU.Curated, TFactS, TRRUST, DoRothEA confidence A; PMID 10206959, 10913304, 10914841, 10995748, 11156425, 11259586, 12871225, 14550555, 15027120, 15090544, 15467742, 16317516, 16380175, 16569638, 16707434, 19028685, 19708869, 20225236, 20463008, 20648623, 21640141, 22437631, 8798622, 9178763, 9334186, 9923649]
Ets1 induces transcription of Mmp1 [ExTRI, KEGG, NTNU.Curated, TRRUST, DoRothEA confidence A; PMID 10949659, 11556732, 11829472, 11830328, 15247905, 15972796, 16278291, 16317516, 16569638, 17214640, 17283078, 20826544, 21244711, 23060436, 9178763]
Fos (Protein c-Fos) induces transcription of Mmp1 [DoRothEA-A, ENCODE-proximal, ExTRI, HTRI, HTRIdb, IntAct, JASPAR, KEGG, NTNU.Curated, TRRUST, DoRothEA confidence A; PMID 10684971, 10914841, 11665970, 15090544, 15467742, 16380175, 19028685, 20463008, 9334186]
Nfkb1 induces transcription of Mmp1 [ExTRI, GEREDB, KEGG, TRRUST, DoRothEA confidence D; PMID 11376631, 12483727, 16210649, 16278291, 16385502, 19055644, 9811054]
Tp53 (Cellular tumor antigen p53) represses transcription of Mmp1 [ExTRI, GEREDB, TRRUST, DoRothEA confidence D; PMID 10206959, 11850838, 12430174, 15108353, 18557930, 18625714, 21056989]
Fosl1 (Fos-related antigen 1) induces transcription of Mmp1 [ARACNe-GTEx, ExTRI, NTNU.Curated, TFe, TRRUST, DoRothEA confidence A; PMID 10913304, 14519134, 18802113, 21640141, 22437631, 25339983]
Etv4 induces transcription of Mmp1 [ARACNe-GTEx, ExTRI, NTNU.Curated, TRRUST, DoRothEA confidence D; PMID 14519134, 16707434, 9537651, 9794472]
Fli1 represses transcription of Mmp1 [ExTRI, TRRUST, DoRothEA confidence D; PMID 14550555, 15972796, 16829517, 9178763]
Rela induces transcription of Mmp1 [TRRUST, DoRothEA confidence D; PMID 11376631, 16210649, 16278291, 16385502]
Maz induces transcription of Mmp1 [ExTRI, IntAct, TRRUST, DoRothEA confidence A; PMID 12528113, 16380175, 19028685]
Cited2 represses transcription of Mmp1 [NTNU.Curated, SIGNOR, TRRUST; PMID 12960175, 20826544]
Etv1 induces transcription of Mmp1 [ExTRI, NTNU.Curated; PMID 11593430, 14550555]
Etv2 induces transcription of Mmp1 [ExTRI, GOA, NTNU.Curated; PMID 12087183, 16619273]
Smad3 (SMAD family member 3) induces transcription of Mmp1 [ExTRI, NTNU.Curated, TFactS, DoRothEA confidence D; PMID 10995748, 11502752]
Sp100 represses transcription of Mmp1 [ExTRI, GEREDB, NTNU.Curated; PMID 15247905, 15592518]
Zeb1 (Zinc finger E-box-binding homeobox 1) represses transcription of Mmp1 [ExTRI, GEREDB, NTNU.Curated; PMID 19116136, 21241837]
A0A0G2K7Q3 induces transcription of Mmp1 [SIGNOR; PMID 10669742]
A0A8I6ADL6 regulates transcription of Mmp1 [TRRUST; PMID 11376631]
A6IB96 induces transcription of Mmp1 [SIGNOR; PMID 29549123]
A6J610 represses transcription of Mmp1 [ExTRI, NTNU.Curated, TRRUST, DoRothEA confidence D; PMID 10913304]
A6JL80 induces transcription of Mmp1 [TRRUST, DoRothEA confidence D; PMID 21873975]
A6K6Z2 induces transcription of Mmp1 [TFactS; PMID 18239069]
Atf3 (Cyclic AMP-dependent transcription factor ATF-3) represses transcription of Mmp1 [ExTRI, NTNU.Curated; PMID 18802113]
Batf3 represses transcription of Mmp1 [ExTRI, GOA; PMID 15467742]
Cebpb (CCAAT/enhancer-binding protein beta) induces transcription of Mmp1 [ExTRI, KEGG, TRRUST, DoRothEA confidence D; PMID 19723873]
Cop1 represses transcription of Mmp1 [TRRUST; PMID 12615916]
Creb1 (Cyclic AMP-responsive element-binding protein 1) induces transcription of Mmp1 [ExTRI, NTNU.Curated; PMID 23775082]
Ctnnb1 induces transcription of Mmp1 [TFactS; PMID 12384519]
Erg induces transcription of Mmp1 [NTNU.Curated; PMID 8957070]
Ets2 induces transcription of Mmp1 [ExTRI, NTNU.Curated, TRRUST, DoRothEA confidence D; PMID 21244711]
Gata3 induces transcription of Mmp1 [ExTRI, NTNU.Curated, TRRUST, DoRothEA confidence D; PMID 21244711]
Myc (Myc proto-oncogene protein) induces transcription of Mmp1 [ExTRI, KEGG; PMID 23722468]
Nr4a2 represses transcription of Mmp1 [ExTRI, GEREDB, NTNU.Curated, TRRUST, DoRothEA confidence D; PMID 17283078]
Pax5 represses transcription of Mmp1 [TRRUST, DoRothEA confidence D; PMID 22105368]
Smad1 induces transcription of Mmp1 [ExTRI, NTNU.Curated; PMID 11502752]
Smad2 (SMAD family member 2) represses transcription of Mmp1 [ExTRI, NTNU.Curated; PMID 11502752]
Smad4 (SMAD family member 4) induces transcription of Mmp1 [ExTRI, NTNU.Curated; PMID 11502752]
Smad7 induces transcription of Mmp1 [ExTRI, NTNU.Curated; PMID 11502752]
Twist1 induces transcription of Mmp1 [TRRUST, DoRothEA confidence D; PMID 23222305]
Zeb2 induces transcription of Mmp1 [ExTRI, NTNU.Curated; PMID 21236582]
Zfp410 induces transcription of Mmp1 [ExTRI, TRRUST, DoRothEA confidence D; PMID 12370286]
Zmynd8 represses transcription of Mmp1 [SIGNOR; PMID 27477906]
Binding partners, no direction known: A6J642 [HPRD, SPIKE; PMID 10986281, 16189514]; A6KKE7 [HINT, InnateDB; PMID 17375198, 18660381]; Bsg [HPRD, SPIKE; PMID 10706100, 16189514]